L-valine biosynthesis in Candida viswanathii

Class: Amino-acid biosynthesis. Proteins placed by automatic annotation (unreviewed entries).

Sub-pathway: L-valine from pyruvate
Step 1 of 4: acetolactate synthase (EC 2.2.1.6). Genes: ILV2_1 (Cantr_06268, A0A367XVP2), ILV2_0 (Cantr_00230, A0A367YFH0)
  2 pyruvate + H(+) = (2S)-2-acetolactate + CO2 [RHEA:25249]
Step 2 of 4: ketol-acid reductoisomerase (NADP(+)) (EC 1.1.1.86); ketol-acid reductoisomerase [NAD(P)(+)] (EC 1.1.1.383). Genes: ILV5 (Cantr_06965, A0A367XXV8)
  (2R)-2,3-dihydroxy-3-methylbutanoate + NADP(+) = (2S)-2-acetolactate + NADPH + H(+) [RHEA:22068]
  (2R,3R)-2,3-dihydroxy-3-methylpentanoate + NADP(+) = (S)-2-ethyl-2-hydroxy-3-oxobutanoate + NADPH + H(+) [RHEA:13493]

Not placed at a step:
Other members. Genes: ILV6 (Cantr_07215, A0A367Y1X0)
